Pentose and glucuronate interconversions - Natrinema versiforme
KEGG pathway nvr00040
Organism: Natrinema versiforme (Prokaryotes > Archaea > Methanobacteriota > Natrinema)
Projected from a reference pathway through KEGG orthologs, so not all of it need apply to this organism.
Class: Metabolism > Carbohydrate metabolism

[Reactions]
  UDP-glucose <=> UDP-glucuronate. UDP-glucose + H2O + 2 NAD+ <=> UDP-glucuronate + 2 NADH + 2 H+ (R00286, EC 1.1.1.22). Catalysed by UDPglucose 6-dehydrogenase: FEJ81_05150.
  Xylitol <=> D-Xylulose. Xylitol + NAD+ <=> D-Xylulose + NADH + H+ (R01896, EC 1.1.1.14). Catalysed by L-iditol 2-dehydrogenase: FEJ81_08265, FEJ81_21855, FEJ81_22130.
  D-Mannonate <=> 2-Dehydro-3-deoxy-D-gluconate. D-Mannonate <=> 2-Dehydro-3-deoxy-D-gluconate + H2O (R05606, EC 4.2.1.8). Catalysed by mannonate dehydratase: FEJ81_21755, FEJ81_21895, FEJ81_21995.
  D-Altronate => 2-Dehydro-3-deoxy-D-gluconate. D-Altronate <=> 2-Dehydro-3-deoxy-D-gluconate + H2O (R01540, EC 4.2.1.7). Catalysed by altronate dehydratase small subunit: FEJ81_21865; altronate dehydratase large subunit: FEJ81_21860, FEJ81_21870.
  D-Xylose => D-Xylonolactone. D-Xylose + NAD+ <=> D-Xylonolactone + NADH + H+ (R01429, EC 1.1.1.121, 1.1.1.175). Catalysed by D-xylose 1-dehydrogenase (NADP+, D-xylono-1,5-lactone-forming): FEJ81_00790.
  2-Dehydro-3-deoxy-D-xylonate => 2,5-Dioxopentanoate. 2-Dehydro-3-deoxy-D-xylonate <=> 2,5-Dioxopentanoate + H2O (R09186, EC 4.2.1.141). Catalysed by 2-dehydro-3-deoxy-D-arabinonate dehydratase: FEJ81_08225.
  2,5-Dioxopentanoate => 2-Oxoglutarate. 2,5-Dioxopentanoate + NADP+ + H2O <=> 2-Oxoglutarate + NADPH + H+ (R00264, EC 1.2.1.26). Catalysed by 2,5-dioxopentanoate dehydrogenase: FEJ81_08220, FEJ81_22015.
  D-Xylose => D-Xylonolactone. D-Xylose + NADP+ <=> D-Xylonolactone + NADPH + H+ (R01430, EC 1.1.1.179). Catalysed by D-xylose 1-dehydrogenase (NADP+, D-xylono-1,5-lactone-forming): FEJ81_00790.
  D-Xylose => D-Xylono-1,4-lactone. D-Xylose + NADP+ <=> D-Xylono-1,4-lactone + NADPH + H+ (R12643, EC 1.1.1.424). Catalysed by D-xylose 1-dehydrogenase (NADP+, D-xylono-1,4-lactone-forming): FEJ81_16840.
  D-Xylono-1,4-lactone => D-Xylonate. D-Xylono-1,4-lactone + H2O <=> D-Xylonate (R02428, EC 3.1.1.68). Catalysed by D-xylono/L-arabinono-1,4-lactonase: FEJ81_21730.
  4-Deoxy-L-threo-hex-4-enopyranuronate <=> 5-Dehydro-4-deoxy-D-glucuronate (R13196, EC 4.2.99.25). Catalysed by unsaturated pyranuronate lyase: FEJ81_03155, FEJ81_16125.
